# Glycosylphosphatidylinositol (GPI)-anchor biosynthesis - Trichophyton verrucosum
KEGG pathway tve00563
Organism: Trichophyton verrucosum (Eukaryotes > Fungi > Ascomycetes > Eurotiomycetes)
The steps and any description are KEGG's general ones. This genome's genes are matched to them by orthology.
Class: Metabolism > Glycan biosynthesis and metabolism

[GPI-anchor biosynthesis, core oligosaccharide (module M00065, partly present)]
1. 1-Phosphatidyl-D-myo-inositol => (GlcNAc)1 (Ino-P)1. UDP-N-acetyl-D-glucosamine + 1-Phosphatidyl-D-myo-inositol <=> UDP + G00143 (R05916, EC 2.4.1.198). Catalysed by phosphatidylinositol N-acetylglucosaminyltransferase subunit A: TRV_07684; phosphatidylinositol N-acetylglucosaminyltransferase subunit C: TRV_00226; phosphatidylinositol N-acetylglucosaminyltransferase subunit Q: TRV_05310; phosphatidylinositol N-acetylglucosaminyltransferase subunit P: TRV_07905.
2. (GlcNAc)1 (Ino-P)1 => (GlcN)1 (Ino-P)1. G00143 + H2O <=> G00144 + Acetate (R05917, EC 3.5.1.89). Catalysed by N-acetylglucosaminylphosphatidylinositol deacetylase: TRV_08084.
3. (GlcN)1 (Ino-P)1 => (GlcN)1 (Ino(acyl)-P)1. G00144 + Palmitoyl-CoA <=> G00145 + CoA (R05918, EC 2.3.-.-). Catalysed by glucosaminylphosphatidylinositol acyltransferase: TRV_02639.
4. (GlcN)1 (Ino(acyl)-P)1 => (GlcN)1 (Ino(acyl)-P)1 (Man)1. Dolichyl phosphate D-mannose + G00145 <=> Dolichyl phosphate + G00146 (R05919, EC 2.4.1.-). Catalysed by GPI mannosyltransferase 1 subunit M: TRV_00828.
5. (GlcN)1 (Ino(acyl)-P)1 (Man)1 <=> (GlcN)1 (Ino(acyl)-P)1 (Man)2. G00146 + Dolichyl phosphate D-mannose <=> G13128 + Dolichyl phosphate (R12350, EC 2.4.1.-). Catalysed by GPI mannosyltransferase 2: TRV_05058.
6. (GlcN)1 (Ino(acyl)-P)1 (Man)2 <=> (GlcN)1 (Ino(acyl)-P)1 (Man)2 (EtN)1 (P)1. G13128 + Phosphatidylethanolamine <=> G00148 + 1,2-Diacyl-sn-glycerol (R12351, EC 2.7.-.-). Catalysed by GPI ethanolamine phosphate transferase 1: TRV_00999, TRV_08021.
7. (GlcN)1 (Ino(acyl)-P)1 (Man)2 (EtN)1 (P)1 => (GlcN)1 (Ino(acyl)-P)1 (Man)3 (EtN)1 (P)1. Dolichyl phosphate D-mannose + G00148 <=> Dolichyl phosphate + G00149 (R05922, EC 2.4.1.-). Catalysed by GPI mannosyltransferase 3: TRV_02983.
8. (GlcN)1 (Ino(acyl)-P)1 (Man)3 (EtN)1 (P)1 => (GlcN)1 (Ino(acyl)-P)1 (Man)3 (EtN)2 (P)2. Phosphatidylethanolamine + G00149 <=> 1,2-Diacyl-sn-glycerol + G13044 (R08107, EC 2.7.-.-). Catalysed by GPI ethanolamine phosphate transferase 2/3 subunit F: TRV_07405; GPI ethanolamine phosphate transferase 3 subunit O: TRV_07022.
9. (GlcN)1 (Ino(acyl)-P)1 (Man)3 (EtN)2 (P)2 => (GlcN)1 (Ino(acyl)-P)1 (Man)3 (EtN)3 (P)3. Phosphatidylethanolamine + G13044 <=> 1,2-Diacyl-sn-glycerol + G13152 (R12702, EC 2.7.-.-). Catalysed by GPI ethanolamine phosphate transferase 2/3 subunit F: TRV_07405; ethanolamine phosphate transferase 2 subunit G: TRV_07795.

[GPI-anchor remodeling (module M00983, partly present)]
1. C22970 => C22971. C22970 + H2O <=> C22971 + Hexadecanoic acid (R13398, EC 3.-.-.-). Catalysed by GPI inositol-deacylase: TRV_03475.
2. C22971 => C22963. C22971 + H2O <=> C22963 + Ethanolamine phosphate (R13399, EC 3.1.-.-). Catalysed by ethanolamine phosphate phosphodiesterase: TRV_00391.
3. C22963 => C22964. C22963 + H2O <=> C22964 + Unsaturated fatty acid (R13394, EC 3.1.1.-). Catalysed by post-GPI attachment to proteins factor 3: TRV_03840.
4. C22964 => C22965. Reaction R13396. No gene is listed for this step.

[Further reactions]
  Dolichyl phosphate D-mannose + (GlcN)1 (Ino(acyl)-P)1 (Man)3 (EtN)1 (P)1 => (GlcN)1 (Ino(acyl)-P)1 (Man)4 (EtN)1 (P)1. Dolichyl phosphate D-mannose + G00149 <=> Dolichyl phosphate + G00140 (R07129, EC 2.4.1.-). Catalysed by GPI mannosyltransferase 4: TRV_03350.
  (GlcN)1 (Ino(acyl)-P)1 (Man)4 (EtN)1 (P)1 + Phosphatidylethanolamine => (GlcN)1 (Ino(acyl)-P)1 (Man)4 (EtN)2 (P)2. Phosphatidylethanolamine + G00140 <=> 1,2-Diacyl-sn-glycerol + G00141 (R05923, EC 2.7.-.-). Catalysed by GPI ethanolamine phosphate transferase 2/3 subunit F: TRV_07405; GPI ethanolamine phosphate transferase 3 subunit O: TRV_07022.
  (GlcN)1 (Ino(acyl)-P)1 (Man)4 (EtN)2 (P)2 + Phosphatidylethanolamine => (GlcN)1 (Ino(acyl)-P)1 (Man)4 (EtN)3 (P)3. Phosphatidylethanolamine + G00141 <=> 1,2-Diacyl-sn-glycerol + G00151 (R05924, EC 2.7.-.-). Catalysed by GPI ethanolamine phosphate transferase 2/3 subunit F: TRV_07405; ethanolamine phosphate transferase 2 subunit G: TRV_07795.
  C22972 => Hexadecanoic acid + C22966. C22972 + H2O <=> C22966 + Hexadecanoic acid (R12687, EC 3.-.-.-). Catalysed by GPI inositol-deacylase: TRV_03475.
  C22966 => C22967. C22966 + H2O <=> C22967 + Unsaturated fatty acid (R13395, EC 3.1.1.-). Catalysed by post-GPI attachment to proteins factor 3: TRV_03840.
  Cerotoyl-CoA + C22967 => C22968. C22967 + Cerotoyl-CoA <=> C22968 + CoA (R13397). Catalysed by membrane-bound O-acyltransferase GUP1_2: TRV_03105.
  (GlcN)1 (Man)4 (EtN)1 (P)1 (protein)1 (Cer)1 (Ino-P)1 => (GlcN)1 (Man)5 (EtN)1 (P)1 (protein)1 (Cer)1 (Ino-P)1. GDP-D-mannose + G13356 <=> GDP + G13357 (R13393, EC 2.4.1.-). Catalysed by alpha1,3-mannosyltransferase: TRV_06661.

[Other genes on the map]
  TRV_07095: hypothetical protein [K05289]
  TRV_03442: hypothetical protein [K05290]
  TRV_02210: hypothetical protein [K05291]
  TRV_06903: hypothetical protein [K05292]
  TRV_03305: hypothetical protein [K27881]
